Organism: Cnuibacter physcomitrellae. Proteins placed by automatic annotation (unreviewed entries).

Sub-pathway: D-glyceraldehyde 3-phosphate and glycerone phosphate from D-glucose
Step 2 of 4: glucose-6-phosphate isomerase (EC 5.3.1.9). Genes: B5808_00725 (A0A1X9LLC1), pgi (B5808_09060, A0A1X9LTT5)
  alpha-D-glucose 6-phosphate = beta-D-fructose 6-phosphate [RHEA:11816]
Step 3 of 4: 6-phosphofructokinase (EC 2.7.1.11). Genes: pfkA (B5808_09135, A0A1X9LSK3)
  beta-D-fructose 6-phosphate + ATP = beta-D-fructose 1,6-bisphosphate + ADP + H(+) [RHEA:16109]
Step 4 of 4: fructose-bisphosphate aldolase (EC 4.1.2.13). Genes: B5808_11250 (A0A1X9LKK0)
  beta-D-fructose 1,6-bisphosphate = D-glyceraldehyde 3-phosphate + dihydroxyacetone phosphate [RHEA:14729]

Sub-pathway: D-glyceraldehyde 3-phosphate from glycerone phosphate
Step 1 of 1: triose-phosphate isomerase (EC 5.3.1.1). Genes: tpiA (B5808_09090, A0A1X9LJH5), B5808_11505 (A0A1X9LNB7)
  D-glyceraldehyde 3-phosphate = dihydroxyacetone phosphate [RHEA:18585]

Sub-pathway: pyruvate from D-glyceraldehyde 3-phosphate
Step 2 of 5: phosphoglycerate kinase (EC 2.7.2.3). Genes: pgk (B5808_09095, A0A1X9LJH1)
  (2R)-3-phosphoglycerate + ATP = (2R)-3-phospho-glyceroyl phosphate + ADP [RHEA:14801]
Step 3 of 5: phosphoglycerate mutase (2,3-diphosphoglycerate-dependent) (EC 5.4.2.11); phosphoglycerate mutase (2,3-diphosphoglycerate-independent) (EC 5.4.2.12). Genes: gpmA (B5808_05320, A0A1X9LK95)
  (2R)-2-phosphoglycerate = (2R)-3-phosphoglycerate [RHEA:15901]
Step 4 of 5: phosphopyruvate hydratase (EC 4.2.1.11). Genes: eno (B5808_11560, A0A1X9LNC6)
  (2R)-2-phosphoglycerate = phosphoenolpyruvate + H2O [RHEA:10164]
Step 5 of 5: pyruvate kinase (EC 2.7.1.40). Genes: B5808_09230 (A0A1X9LTV6)
  pyruvate + ATP = phosphoenolpyruvate + ADP + H(+) [RHEA:18157]

Not placed at a step:
Other members. Genes: B5808_00330 (A0A1X9LPQ8)

Pathway: glycolysis (carbohydrate degradation) in Cnuibacter physcomitrellae.
